A KEGG organism pathway
Organism: Paraburkholderia phytofirmans PsJN (Prokaryotes > Bacteria > Betaproteobacteria > Paraburkholderia)
Derived from the reference map by orthology, which does not show that the pathway is active here.

[Reaction sequence 1]
1. L-Glutamate => gamma-L-Glutamyl-L-cysteine. ATP + L-Glutamate + L-Cysteine <=> ADP + Orthophosphate + gamma-L-Glutamyl-L-cysteine (R00894, EC 6.3.2.2). Catalysed by glutamate---cysteine ligase: Bphyt_0110, Bphyt_0527, Bphyt_3953; glutamate---cysteine ligase / carboxylate-amine ligase: Bphyt_3930.
2. gamma-L-Glutamyl-L-cysteine => Glutathione. ATP + gamma-L-Glutamyl-L-cysteine + Glycine <=> ADP + Orthophosphate + Glutathione (R00497, EC 6.3.2.3). Catalysed by glutathione synthase: Bphyt_0528.

[Further reactions]
* 5-Oxoproline => L-Glutamate. ATP + 5-Oxoproline + 2 H2O <=> ADP + Orthophosphate + L-Glutamate (R00251, EC 3.5.2.9). Catalysed by 5-oxoprolinase (ATP-hydrolysing) subunit A: Bphyt_3743; 5-oxoprolinase (ATP-hydrolysing) subunit B: Bphyt_3741; 5-oxoprolinase (ATP-hydrolysing) subunit C: Bphyt_3742.
* Glutathione => Glutathione disulfide. Hydrogen peroxide + 2 Glutathione <=> Glutathione disulfide + 2 H2O (R00274, EC 1.11.1.9). Catalysed by glutathione peroxidase: Bphyt_2472.
* Glutathione => Cys-Gly + L-Glutamate. Glutathione + H2O <=> Cys-Gly + L-Glutamate (R00494, EC 3.4.19.13). Catalysed by gamma-glutamyltranspeptidase / glutathione hydrolase: Bphyt_2827, Bphyt_3315, Bphyt_4301, Bphyt_4650.
* Cys-Gly => Glycine + L-Cysteine. Cys-Gly + H2O <=> L-Cysteine + Glycine (R00899, EC 3.4.11.1, 3.4.11.2). Catalysed by leucyl aminopeptidase: Bphyt_0984; aminopeptidase N: Bphyt_3068, Bphyt_5329.
* Glutathione + L-Amino acid => (5-L-Glutamyl)-L-amino acid + Cys-Gly. Glutathione + L-Amino acid <=> Cys-Gly + (5-L-Glutamyl)-L-amino acid (R01262, EC 2.3.2.2). Catalysed by gamma-glutamyltranspeptidase / glutathione hydrolase: Bphyt_2827, Bphyt_3315, Bphyt_4301, Bphyt_4650.
* RX + Glutathione => R-S-Glutathione. RX + Glutathione <=> Halide + R-S-Glutathione (R03522, EC 2.5.1.18). Catalysed by glutathione S-transferase: Bphyt_0277, Bphyt_1033, Bphyt_1106, Bphyt_1372, Bphyt_1564, Bphyt_2009, Bphyt_2218, Bphyt_2282, Bphyt_3336, Bphyt_3695, Bphyt_3736, Bphyt_4895, Bphyt_5079, Bphyt_5316, Bphyt_5332, Bphyt_6662, Bphyt_6895, Bphyt_7159.
* R-S-Glutathione => R-S-Cysteinylglycine + L-Glutamate. R-S-Glutathione + H2O <=> R-S-Cysteinylglycine + L-Glutamate (R03916, EC 2.3.2.2). Catalysed by gamma-glutamyltranspeptidase / glutathione hydrolase: Bphyt_2827, Bphyt_3315, Bphyt_4301, Bphyt_4650.
* R-S-Cysteinylglycine => S-Substituted L-cysteine + Glycine. R-S-Cysteinylglycine + H2O <=> S-Substituted L-cysteine + Glycine (R04951, EC 3.4.11.1, 3.4.11.2). Catalysed by leucyl aminopeptidase: Bphyt_0984; aminopeptidase N: Bphyt_3068, Bphyt_5329.
* Glutathione <=> Cys-Gly + 5-Oxoproline (R11861, EC 4.3.2.7). Catalysed by glutathione-specific gamma-glutamylcyclotransferase: Bphyt_3332, Bphyt_5704.
* Glutathione => Glutathione disulfide. 2 Glutathione + ROOH <=> Glutathione disulfide + H2O + ROH (R12578, EC 1.11.1.27). Catalysed by glutaredoxin/glutathione-dependent peroxiredoxin: Bphyt_3464.
* NADP+ => NADPH. Isocitrate + NADP+ <=> 2-Oxoglutarate + CO2 + NADPH + H+ (R00267, EC 1.1.1.42). Catalysed by isocitrate dehydrogenase: Bphyt_3169, Bphyt_4080.
* NADP+ => NADPH. 6-Phospho-D-gluconate + NADP+ <=> D-Ribulose 5-phosphate + CO2 + NADPH + H+ (R01528, EC 1.1.1.44). Catalysed by 6-phosphogluconate dehydrogenase: Bphyt_5277, Bphyt_5973.
* NADP+ => NADPH. beta-D-Glucose 6-phosphate + NADP+ <=> D-Glucono-1,5-lactone 6-phosphate + NADPH + H+ (R02736, EC 1.1.1.363, 1.1.1.49). Catalysed by glucose-6-phosphate 1-dehydrogenase: Bphyt_1027, Bphyt_4908, Bphyt_7097.
* Putrescine => Spermidine. S-Adenosylmethioninamine + Putrescine <=> 5'-Methylthioadenosine + Spermidine (R01920, EC 2.5.1.16). Catalysed by spermidine synthase: Bphyt_3392.
* Cadaverine => Aminopropylcadaverine. S-Adenosylmethioninamine + Cadaverine <=> 5'-Methylthioadenosine + Aminopropylcadaverine (R08359, EC 2.5.1.16). Catalysed by spermidine synthase: Bphyt_3392.

[Compounds on the reference map, across all species]
NADPH; NADP+; Acetyl-CoA; L-Glutamate; Glycine; Glutathione; Ascorbate; L-Ornithine; L-Cysteine; Glutathione disulfide; Putrescine; L-Amino acid; Spermidine; gamma-L-Glutamyl-L-cysteine; Spermine; RX; Cys-Gly; Cadaverine; 5-Oxoproline; Trypanothione; R-S-Glutathione; Trypanothione disulfide; Bis-gamma-glutamylcystine; (5-L-Glutamyl)-L-amino acid; Dehydroascorbate; S-Substituted L-cysteine; S-Substituted N-acetyl-L-cysteine; R-S-Cysteinylglycine; Glutathionylspermidine; Glutathionylspermine; Bis(glutathionyl)spermine; Bis(glutathionyl)spermine disulfide; Aminopropylcadaverine; Glutathionylaminopropylcadaverine; Homotrypanothione; Homotrypanothione disulfide; Tryparedoxin; Tryparedoxin disulfide

This pathway is Glutathione metabolism - Paraburkholderia phytofirmans PsJN.
KEGG pathway bpy00480
Class: Metabolism > Metabolism of other amino acids

[Modules complete in this genome]
* Glutathione biosynthesis, glutamate => glutathione (M00118)

[Related pathways]
* Arginine biosynthesis; Alanine, aspartate and glutamate metabolism; Cysteine and methionine metabolism; Taurine and hypotaurine metabolism; Cyanoamino acid metabolism
